Organism: Lysobacter concretionis Ko07 = DSM 16239. Proteins placed by automatic annotation (unreviewed entries).

Sub-pathway: CMP-3-deoxy-D-manno-octulosonate from 3-deoxy-D-manno-octulosonate and CTP
Step 1 of 1: 3-deoxy-manno-octulosonate cytidylyltransferase (EC 2.7.7.38). Genes: kdsB (N792_06805, A0A0A0EP69)
  3-deoxy-alpha-D-manno-oct-2-ulosonate + CTP = CMP-3-deoxy-beta-D-manno-octulosonate + diphosphate [RHEA:23448]

Pathway: CMP-3-deoxy-D-manno-octulosonate biosynthesis (nucleotide-sugar biosynthesis) in Lysobacter concretionis Ko07 = DSM 16239.
